Organism: Kushneria sinocarnis. Proteins placed by automatic annotation (unreviewed entries).

Member: glycerol-3-phosphate dehydrogenase [NAD(P)(+)] (EC 1.1.1.94); glycerol-3-phosphate dehydrogenase (NAD(+)) (EC 1.1.1.8). Genes: gpsA (C7446_2639, A0A420WUU7)
  sn-glycerol 3-phosphate + NAD(+) = dihydroxyacetone phosphate + NADH + H(+) [RHEA:11092]
  sn-glycerol 3-phosphate + NADP(+) = dihydroxyacetone phosphate + NADPH + H(+) [RHEA:11096]

Pathway: glycerophospholipid metabolism (membrane lipid metabolism) in Kushneria sinocarnis.
